# Protein biosynthesis > translation initiation > pre-initiation complex (PIC) > eIF2 Met-tRNA binding factor complex > eIF2-beta component

Organism: Arabidopsis thaliana
Source: MapMan bin assignment (Mercator4 X4, Ensembl Plants 39)

Genes assigned to this bin (3):
- AT3G07920 (Translation initiation factor IF2/IF5)
- AT5G01940 (eukaryotic translation initiation factor 2B family protein / eIF-2B family protein)
- EIF2 BETA (eukaryotic translation initiation factor 2 beta subunit)

Identifier: 17.3.1.3.3
Parent bin: Protein biosynthesis > translation initiation > pre-initiation complex (PIC) > eIF2 Met-tRNA binding factor complex
